One carbon pool by folate - Macrococcoides bohemicum
KEGG pathway mboe00670
Organism: Macrococcoides bohemicum (Prokaryotes > Bacteria > Bacilli > Macrococcoides)
The steps and any description are KEGG's general ones. This genome's genes are matched to them by orthology.
Class: Metabolism > Metabolism of cofactors and vitamins

C1-unit interconversion, prokaryotes (module M00140, complete in this genome):
Step 1: Tetrahydrofolate <=> 5,10-Methylenetetrahydrofolate. 5,10-Methylenetetrahydrofolate + Glycine + H2O <=> Tetrahydrofolate + L-Serine (R00945, EC 2.1.2.1). Catalysed by glycine hydroxymethyltransferase: HT586_10960.
Step 2: 5,10-Methylenetetrahydrofolate <=> 5,10-Methenyltetrahydrofolate. 5,10-Methylenetetrahydrofolate + NADP+ <=> 5,10-Methenyltetrahydrofolate + NADPH (R01220, EC 1.5.1.5). Catalysed by methylenetetrahydrofolate dehydrogenase (NADP+) / methenyltetrahydrofolate cyclohydrolase: folD (HT586_04765).
Step 3: 5,10-Methenyltetrahydrofolate <=> 10-Formyltetrahydrofolate. 5,10-Methenyltetrahydrofolate + H2O <=> 10-Formyltetrahydrofolate + H+ (R01655, EC 3.5.4.9). Catalysed by methylenetetrahydrofolate dehydrogenase (NADP+) / methenyltetrahydrofolate cyclohydrolase: folD.
Step 4: 10-Formyltetrahydrofolate <=> Tetrahydrofolate. Tetrahydrofolate + Formate + ATP <=> ADP + Orthophosphate + 10-Formyltetrahydrofolate (R00943, EC 6.3.4.3). Catalysed by formate--tetrahydrofolate ligase: HT586_08895.

Further reactions:
- L-Cystathionine => L-Cysteine. L-Cystathionine + H2O <=> L-Cysteine + Ammonia + 2-Oxobutanoate (R01001, EC 4.4.1.1). Catalysed by cystathionine gamma-lyase / homocysteine desulfhydrase: HT586_11100.
- L-Methionine => S-Adenosyl-L-methionine. Orthophosphate + Diphosphate + S-Adenosyl-L-methionine <=> ATP + L-Methionine + H2O (R00177, EC 2.5.1.6). Catalysed by S-adenosylmethionine synthetase: HT586_09395.
- Tetrahydrofolate <=> 5,10-Methylenetetrahydrofolate. [Protein]-S8-aminomethyldihydrolipoyllysine + Tetrahydrofolate <=> Dihydrolipoylprotein + 5,10-Methylenetetrahydrofolate + Ammonia (R04125, EC 2.1.2.10). Catalysed by glycine cleavage system T protein (aminomethyltransferase): gcvT (HT586_07640).
- 5,10-Methylenetetrahydrofolate <=> Dihydrofolate. dUMP + 5,10-Methylenetetrahydrofolate <=> Dihydrofolate + dTMP (R02101, EC 2.1.1.45). Catalysed by thymidylate synthase: HT586_06835.
- Dihydrofolate <=> Tetrahydrofolate. Tetrahydrofolate + NAD+ <=> Dihydrofolate + NADH + H+ (R00936, EC 1.5.1.3). Catalysed by dihydrofolate reductase: HT586_06830.
- Dihydrofolate <=> Tetrahydrofolate. Tetrahydrofolate + NADP+ <=> Dihydrofolate + NADPH + H+ (R00939, EC 1.5.1.3). Catalysed by dihydrofolate reductase: HT586_06830.
- 5,10-Methenyltetrahydrofolate => Folinic acid. Folinic acid <=> 5,10-Methenyltetrahydrofolate + H2O (R02300, EC 2.1.2.10). Catalysed by glycine cleavage system T protein (aminomethyltransferase): gcvT.
- Folinic acid => 5,10-Methenyltetrahydrofolate. ATP + Folinic acid + H+ <=> ADP + Orthophosphate + 5,10-Methenyltetrahydrofolate (R02301, EC 6.3.3.2). Catalysed by 5-formyltetrahydrofolate cyclo-ligase: HT586_07710.
- 5,10-Methenyltetrahydrofolate => Tetrahydrofolate. 5'-Phosphoribosylglycinamide + 5,10-Methenyltetrahydrofolate + H2O <=> 5'-Phosphoribosyl-N-formylglycinamide + Tetrahydrofolate (R04326, EC 2.1.2.2). Catalysed by phosphoribosylglycinamide formyltransferase 1: purN (HT586_04810).
- 10-Formyltetrahydrofolate <=> Tetrahydrofolate. 10-Formyltetrahydrofolate + 5'-Phosphoribosylglycinamide <=> Tetrahydrofolate + 5'-Phosphoribosyl-N-formylglycinamide (R04325, EC 2.1.2.2). Catalysed by phosphoribosylglycinamide formyltransferase 1: purN.
- 10-Formyltetrahydrofolate <=> Tetrahydrofolate. 10-Formyltetrahydrofolate + 1-(5'-Phosphoribosyl)-5-amino-4-imidazolecarboxamide <=> Tetrahydrofolate + 1-(5'-Phosphoribosyl)-5-formamido-4-imidazolecarboxamide (R04560, EC 2.1.2.3). Catalysed by phosphoribosylaminoimidazolecarboxamide formyltransferase / IMP cyclohydrolase: purH (HT586_04815).
- Folate => Tetrahydrofolate. Tetrahydrofolate + 2 NAD+ <=> Folate + 2 NADH + 2 H+ (R00937, EC 1.5.1.3). Catalysed by dihydrofolate reductase: HT586_06830.
- Folate => Tetrahydrofolate. Tetrahydrofolate + 2 NADP+ <=> Folate + 2 NADPH + 2 H+ (R00940, EC 1.5.1.3). Catalysed by dihydrofolate reductase: HT586_06830.
- Folate <=> Dihydrofolate. Dihydrofolate + NAD+ <=> Folate + NADH + H+ (R02235, EC 1.5.1.3). Catalysed by dihydrofolate reductase: HT586_06830.
- Folate <=> Dihydrofolate. Dihydrofolate + NADP+ <=> Folate + NADPH + H+ (R02236, EC 1.5.1.3). Catalysed by dihydrofolate reductase: HT586_06830.

Other genes on the map:
- gcvPA (HT586_07635): aminomethyl-transferring glycine dehydrogenase subunit GcvPA [K00282; EC 1.4.4.2]
- gcvPB (HT586_07630): aminomethyl-transferring glycine dehydrogenase subunit GcvPB [K00283; EC 1.4.4.2]
- lpdA (HT586_02310): dihydrolipoyl dehydrogenase [K00382; EC 1.8.1.4]
- lpdA (HT586_04930): dihydrolipoyl dehydrogenase [K00382; EC 1.8.1.4]
- gcvH (HT586_03965): glycine cleavage system protein GcvH [K02437]

Modules complete in this genome:
- Tetrahydrofolate biosynthesis, GTP => THF (M00126)
- C1-unit interconversion, prokaryotes (M00140)
- Glycine cleavage system (M00621)
